Organism: Mixta gaviniae DSM 22758, genome GCF_002953195.1 (Gammaproteobacteria); 8 of 12 orthologous groups of one pathway present.

- ribA, GTP cyclohydrolase II (COG0807; EC 3.5.4.25): C2E15_RS00885 (WP_104955735.1, 199 aa), C2E15_RS11260 (WP_104957448.1, 197 aa)
- RibD1, Diaminohydroxyphosphoribosylaminopyrimidine deaminase (COG0117; EC 3.5.4.26): C2E15_RS05775 (WP_104956524.1, 368 aa)
- RibD2, 5-amino-6-(5-phosphoribosylamino)uracil reductase (COG1985; EC 1.1.1.193): C2E15_RS05775 (WP_104956524.1, 368 aa)
- RibB, 3,4-dihydroxy-2-butanone 4-phosphate synthase (COG0108; EC 4.1.99.12): C2E15_RS17870 (WP_104958571.1, 218 aa)
- RibE, 6,7-dimethyl-8-ribityllumazine synthase (COG0054; EC 2.5.1.78): C2E15_RS05780 (WP_104956525.1, 156 aa)
- RibC, Riboflavin synthase (COG0307; EC 2.5.1.9): C2E15_RS09855 (WP_104957208.1, 218 aa)
- RibF1, FAD synthase (COG0196; EC 2.7.7.2): C2E15_RS04085 (WP_104956235.1, 312 aa)
- RibL, FAD synthase (COG0615; EC 2.7.7.2): C2E15_RS13480 (WP_104957826.1, 134 aa)
Not found in this genome: gch3 (COG2429), ArfB (COG1402), RibCA (COG1731), RifK (COG1339)

Pathway or system: Riboflavin/FAD biosynthesis.
